Glutamate metabolism in Chryseobacterium frigidisoli DSM 26000
Subsystem of EMBL GEMs Chryseobacterium frigidisoli DSM 26000, a genome-scale metabolic model of Chryseobacterium frigidisoli DSM 26000. It holds 4 reactions and 3 genes.
The model file names no subsystems; reactions are grouped by the subsystem or pathway that their identifiers have in BiGG, VMH, KEGG or MetaCyc, so a group may be only a fragment of its pathway.

1. Glutamine synthetase, EC 6.3.1.2
   ATP + L-Glutamate + Ammonium => ADP + L-Glutamine + H+ + Phosphate  (cytosol)
   Genes: WP_090080766.1

2. Glutamate dehydrogenase  NAD, EC 1.4.1.4
   L-Glutamate + H2O + Nicotinamide adenine dinucleotide => 2-Oxoglutarate + H+ + Nicotinamide adenine dinucleotide - reduced + Ammonium  (cytosol)
   Genes: WP_090080518.1

3. Glutamate dehydrogenase (NADP), EC 1.4.1.4
   L-Glutamate + H2O + Nicotinamide adenine dinucleotide phosphate <=> 2-Oxoglutarate + H+ + Nicotinamide adenine dinucleotide phosphate - reduced + Ammonium  (cytosol)
   Genes: WP_090080518.1

4. Glutaminase, EC 6.3.5.5
   L-Glutamine + H2O => L-Glutamate + Ammonium  (periplasm)
   Genes: WP_090078374.1